[NiFe] hydrogenase maturation in Rhodobacter maris

Class: Protein modification. Proteins placed by automatic annotation (unreviewed entries).

Member. Genes: SAMN05877831_101187 (A0A285RMF4)
  C-terminal L-cysteinyl-[HypE protein] + carbamoyl phosphate + ATP + H2O = C-terminal S-carboxamide-L-cysteinyl-[HypE protein] + AMP + phosphate + diphosphate + H(+) [RHEA:55636]
